# RNA processing > pre-mRNA splicing > U2-type-intron-specific major spliceosome > U2 small nuclear ribonucleoprotein particle (snRNP) > protein factor (U2A)

Organism: Beta vulgaris
Source: MapMan bin assignment (PLAZA 5.0)

Genes assigned to this bin (1):
- EL10Ac2g02403

Identifier: 16.2.1.2.1
Parent bin: RNA processing > pre-mRNA splicing > U2-type-intron-specific major spliceosome > U2 small nuclear ribonucleoprotein particle (snRNP)
